L-proline biosynthesis in Paracoccus hibiscisoli

Class: Amino-acid biosynthesis. Proteins placed by automatic annotation (unreviewed entries).

Sub-pathway: L-glutamate 5-semialdehyde from L-glutamate
Step 1 of 2: glutamate 5-kinase (EC 2.7.2.11). Genes: proB (FA740_15040, A0A4U0QKY9)
  L-glutamate + ATP = L-glutamyl 5-phosphate + ADP [RHEA:14877]
Step 2 of 2: glutamate-5-semialdehyde dehydrogenase (EC 1.2.1.41). Genes: proA (FA740_18360, A0A4V5MSS1)
  L-glutamate 5-semialdehyde + phosphate + NADP(+) = L-glutamyl 5-phosphate + NADPH + H(+) [RHEA:19541]

Sub-pathway: L-proline from L-glutamate 5-semialdehyde
Step 1 of 1: pyrroline-5-carboxylate reductase (EC 1.5.1.2). Genes: proC (FA740_10545, A0A4U0QQM1)
  L-proline + NADP(+) = (S)-1-pyrroline-5-carboxylate + NADPH + 2 H(+) [RHEA:14109]
  L-proline + NAD(+) = (S)-1-pyrroline-5-carboxylate + NADH + 2 H(+) [RHEA:14105]
